Cyanoamino acid metabolism - Francisella cf. novicida Fx1
KEGG pathway fcf00460
Organism: Francisella cf. novicida Fx1 (Prokaryotes > Bacteria > other Gammaproteobacteria > Francisella)
The steps and any description are KEGG's general ones. This genome's genes are matched to them by orthology.
Class: Metabolism > Metabolism of other amino acids

## Reactions
  L-Asparagine => L-Aspartate. L-Asparagine + H2O <=> L-Aspartate + Ammonia (R00485, EC 3.5.1.1). Catalysed by L-asparaginase: FNFX1_0545, FNFX1_1134; L-asparaginase / beta-aspartyl-peptidase: FNFX1_0580, FNFX1_1252.
  3-Cyano-L-alanine => gamma-Glutamyl-beta-cyanoalanine. 3-Cyano-L-alanine + L-Glutamate <=> gamma-Glutamyl-beta-cyanoalanine + H2O (R03970, EC 2.3.2.2). Catalysed by gamma-glutamyltranspeptidase / glutathione hydrolase: FNFX1_1207.
  3-Aminopropiononitrile => gamma-Glutamyl-beta-aminopropiononitrile. 3-Aminopropiononitrile + L-Glutamate <=> gamma-Glutamyl-beta-aminopropiononitrile + H2O (R03971, EC 2.3.2.2). Catalysed by gamma-glutamyltranspeptidase / glutathione hydrolase: FNFX1_1207.
  Glycine <=> L-Serine. 5,10-Methylenetetrahydrofolate + Glycine + H2O <=> Tetrahydrofolate + L-Serine (R00945, EC 2.1.2.1). Catalysed by glycine hydroxymethyltransferase: FNFX1_1301.
